One subsystem of AGORA2 Leuconostoc carnosum JB16, a genome-scale metabolic model of Leuconostoc carnosum JB16, version 2.01: 5 reactions and 4 genes.
Reactions are grouped by the subsystem they have in other AGORA2 strains.

1. N-acetylglutamate synthase, EC 2.3.1.1
   Acetyl-CoA + L-glutamate → N-acetyl-L-glutamate(2-) + CoA + H+  (cytoplasm)
   Genes: C270_RS07580
   MetaNetX MNXR30582

2. Acetylornithine deacetylase, reversible, EC 3.5.1.14, 3.5.1.16
   N(2)-acetyl-L-ornithine + H2O ⇌ Acetate + Ornithine  (cytoplasm)
   Genes: C270_RS04340
   MetaNetX MNXR30607

3. ornithine carbamoyltransferase, EC 2.1.3.3
   Carbamoyl phosphate + Ornithine ⇌ L-citrulline + H+ + phosphate  (cytoplasm)
   Genes: C270_RS03020
   MetaNetX MNXR51003

4. N-acetyl-g-glutamyl-phosphate reductase, EC 1.2.1.38
   2-acetamido-5-oxopentanoate + NADP+ + phosphate ⇌ N-acetyl-L-gamma-glutamyl phosphate(3-) + H+ + NADPH  (cytoplasm)
   Genes: C270_RS07575
   MetaNetX MNXR571

5. L-Glutamate 5-Semialdehyde Dehydratase (Spontaneous)
   L-Glutamate 5-semialdehyde → 1-Pyrroline-5-carboxylate + H2O + H+  (cytoplasm)
   Rhea 28237; KEGG R03314; MetaNetX MNXR99897

Subsystem: Urea cycle